EMBL GEMs Oscillochloris trichoides DG 6: Fatty acid activation
Organism: Oscillochloris trichoides DG 6
3 reactions and 4 genes.
The model file names no subsystems; reactions are grouped by the subsystem or pathway that their identifiers have in BiGG, VMH, KEGG or MetaCyc, so a group may be only a fragment of its pathway.

- ATP + Coenzyme A + Hexadecanoate (n-C16:0) => AMP + Palmitoyl-CoA (n-C16:0CoA) + Diphosphate in the cytosol. Fatty acid  CoA ligase  hexadecanoate (EC 6.2.1.3), encoded by WP_006561258.1 or WP_006562575.1 or WP_006563483.1 or WP_006563744.1.
- ATP + Coenzyme A + Hexadecenoate (n-C16:1) => AMP + Hexadecenoyl-CoA (n-C16:1CoA) + Diphosphate in the cytosol. Fatty acid  CoA ligase  hexadecenoate, encoded by WP_006562575.1 or WP_006563483.1 or WP_006563744.1.
- ATP + Coenzyme A + Octadecenoate (n-C18:1) => AMP + Octadecenoyl-CoA (n-C18:1CoA) + Diphosphate in the cytosol. Fatty acid  CoA ligase  octadecenoate, encoded by WP_006562575.1 or WP_006563483.1 or WP_006563744.1.